External stimuli response > salinity > SOS (Salt Overly Sensitive) signalling pathway > SOS3-SOS2 signalling > protein kinase (SOS2)
Coffea canephora, MapMan bin assignment (PLAZA 5.0)

Identifier: 26.6.1.1.2
Parent bin: External stimuli response > salinity > SOS (Salt Overly Sensitive) signalling pathway > SOS3-SOS2 signalling

Genes assigned to this bin (1):
- Cc10_g08230
